Glutathione metabolism - Marinobacter shengliensis
KEGG pathway mshe00480
Organism: Marinobacter shengliensis (Prokaryotes > Bacteria > other Gammaproteobacteria > Marinobacter)
Genes are placed on KEGG's reference pathway by orthology. The organism may not use every step.
Class: Metabolism > Metabolism of other amino acids

[Glutathione biosynthesis, glutamate => glutathione (module M00118, complete in this genome)]
1. L-Glutamate => gamma-L-Glutamyl-L-cysteine. ATP + L-Glutamate + L-Cysteine <=> ADP + Orthophosphate + gamma-L-Glutamyl-L-cysteine (R00894, EC 6.3.2.2). Catalysed by glutamate---cysteine ligase: gshA (MAALD49_05270).
2. gamma-L-Glutamyl-L-cysteine => Glutathione. ATP + gamma-L-Glutamyl-L-cysteine + Glycine <=> ADP + Orthophosphate + Glutathione (R00497, EC 6.3.2.3). Catalysed by glutathione synthase: gshB (MAALD49_37450).

[Further reactions]
* 5-Oxoproline => L-Glutamate. ATP + 5-Oxoproline + 2 H2O <=> ADP + Orthophosphate + L-Glutamate (R00251, EC 3.5.2.9). Catalysed by 5-oxoprolinase (ATP-hydrolysing) subunit A: MAALD49_19490.
* NADPH + Glutathione disulfide => NADP+ + Glutathione. 2 Glutathione + NADP+ <=> Glutathione disulfide + NADPH + H+ (R00115, EC 1.8.1.7). Catalysed by glutathione reductase (NADPH): gor (MAALD49_21060).
* Glutathione => Glutathione disulfide. Hydrogen peroxide + 2 Glutathione <=> Glutathione disulfide + 2 H2O (R00274, EC 1.11.1.9). Catalysed by glutathione peroxidase: MAALD49_03040, MAALD49_17120.
* Glutathione => Cys-Gly + L-Glutamate. Glutathione + H2O <=> Cys-Gly + L-Glutamate (R00494, EC 3.4.19.13). Catalysed by gamma-glutamyltranspeptidase / glutathione hydrolase: MAALD49_04320, ggtA (MAALD49_23180).
* Cys-Gly => Glycine + L-Cysteine. Cys-Gly + H2O <=> L-Cysteine + Glycine (R00899, EC 3.4.11.1, 3.4.11.2). Catalysed by leucyl aminopeptidase: pepA (MAALD49_23630); aminopeptidase N: pepN (MAALD49_13550).
* Glutathione + L-Amino acid => (5-L-Glutamyl)-L-amino acid + Cys-Gly. Glutathione + L-Amino acid <=> Cys-Gly + (5-L-Glutamyl)-L-amino acid (R01262, EC 2.3.2.2). Catalysed by gamma-glutamyltranspeptidase / glutathione hydrolase: MAALD49_04320, ggtA.
* RX + Glutathione => R-S-Glutathione. RX + Glutathione <=> Halide + R-S-Glutathione (R03522, EC 2.5.1.18). Catalysed by glutathione S-transferase: MAALD49_20540, gst-2 (MAALD49_20580), gst (MAALD49_20740), MAALD49_29430, MAALD49_35280.
* R-S-Glutathione => R-S-Cysteinylglycine + L-Glutamate. R-S-Glutathione + H2O <=> R-S-Cysteinylglycine + L-Glutamate (R03916, EC 2.3.2.2). Catalysed by gamma-glutamyltranspeptidase / glutathione hydrolase: MAALD49_04320, ggtA.
* R-S-Cysteinylglycine => S-Substituted L-cysteine + Glycine. R-S-Cysteinylglycine + H2O <=> S-Substituted L-cysteine + Glycine (R04951, EC 3.4.11.1, 3.4.11.2). Catalysed by leucyl aminopeptidase: pepA; aminopeptidase N: pepN.
* Glutathione <=> Cys-Gly + 5-Oxoproline (R11861, EC 4.3.2.7). Catalysed by glutathione-specific gamma-glutamylcyclotransferase: MAALD49_38050.
* NADP+ => NADPH. Isocitrate + NADP+ <=> 2-Oxoglutarate + CO2 + NADPH + H+ (R00267, EC 1.1.1.42). Catalysed by isocitrate dehydrogenase: idh (MAALD49_00960).
* NADP+ => NADPH. beta-D-Glucose 6-phosphate + NADP+ <=> D-Glucono-1,5-lactone 6-phosphate + NADPH + H+ (R02736, EC 1.1.1.363, 1.1.1.49). Catalysed by glucose-6-phosphate 1-dehydrogenase: zwf (MAALD49_15900).
* L-Ornithine => Putrescine. L-Ornithine <=> Putrescine + CO2 (R00670, EC 4.1.1.17). Catalysed by ornithine decarboxylase: MAALD49_00750.
* Putrescine => Spermidine. S-Adenosylmethioninamine + Putrescine <=> 5'-Methylthioadenosine + Spermidine (R01920, EC 2.5.1.16). Catalysed by spermidine synthase: speE (MAALD49_05820).
* Cadaverine => Aminopropylcadaverine. S-Adenosylmethioninamine + Cadaverine <=> 5'-Methylthioadenosine + Aminopropylcadaverine (R08359, EC 2.5.1.16). Catalysed by spermidine synthase: speE.

[Modules complete in this genome]
* Glutathione biosynthesis, glutamate => glutathione (M00118)
